Protein glycosylation in Osmerus mordax

Class: Protein modification. Proteins placed by automatic annotation (unreviewed entries).

Member: dolichyl-phosphate beta-D-mannosyltransferase (EC 2.4.1.83). Genes: DPM1 (C1BKG6)
  a di-trans,poly-cis-dolichyl phosphate + GDP-alpha-D-mannose = a di-trans,poly-cis-dolichyl beta-D-mannosyl phosphate + GDP [RHEA:21184]
Member: 4-galactosyl-N-acetylglucosaminide 3-alpha-L-fucosyltransferase (EC 2.4.1.152). Genes: FUT9 (C1BK46)
  an N-acetyl-alpha-neuraminyl-(2->3)-beta-D-galactosyl-(1->4)-N-acetyl-beta-D-glucosaminyl derivative + GDP-beta-L-fucose = an alpha-Neu5Ac-(2->3)-beta-D-Gal-(1->4)-[alpha-L-Fuc-(1->3)]-beta-D-GlcNAc derivative + GDP + H(+) [RHEA:56076]
  a beta-D-galactosyl-(1->4)-N-acetyl-beta-D-glucosaminyl derivative + GDP-beta-L-fucose = a beta-D-galactosyl-(1->4)-[alpha-L-fucosyl-(1->3)]-N-acetyl-beta-D-glucosaminyl derivative + GDP + H(+) [RHEA:14257]
  a neolactoside nLc4Cer + GDP-beta-L-fucose = a neolactoside III(3)-alpha-Fuc-nLc4Cer + GDP + H(+) [RHEA:48376]
  an alpha-Neu5Ac-(2->3)-beta-D-Gal-(1->4)-beta-D-GlcNAc-(1->3)-beta-D-Gal-(1->4)-beta-D-GlcNAc derivative + GDP-beta-L-fucose = an alpha-Neu5Ac-(2->3)-beta-D-Gal-(1->4)-beta-D-GlcNAc-(1->3)-beta-D-Gal-(1->4)-[alpha-L-Fuc-(1->3)]-beta-D-GlcNAc derivative + GDP + H(+) [RHEA:68044]
  alpha-D-galactosyl-(1->3)-beta-D-galactosyl-(1->4)-N-acetyl-beta-D-glucosaminyl-(1->3)-beta-D-galactosyl-(1->4)-beta-D-glucosyl-(1<->1')-ceramide + GDP-beta-L-fucose = a neolactoside IV(3)-alpha-Gal,III(3)-alpha-Fuc-nLc4Cer + GDP + H(+) [RHEA:48380]
  alpha-N-glycoloylneuraminosyl-(2->3)-beta-D-galactosyl-(1->4)-N-acetyl-beta-D-glucosaminyl-(1->3)-beta-D-galactosyl-(1->4)-N-acetyl-beta-D-glucosaminyl-(1->3)-beta-D-galactosyl-(1->4)-beta-D-glucosyl-(1<->1')-ceramide + GDP-beta-L-fucose = alpha-N-glycoloylneuraminosyl-(2->3)-beta-D-galactosyl-(1->4)-N-acetyl-beta-D-glucosaminyl-(1->3)-beta-D-galactosyl-(1->4)-[alpha-L-fucosyl-(1->3)]-N-acetyl-beta-D-glucosaminyl-(1->3)-beta-D-galactosyl-(1->4)-beta-D-glucosyl-(1<->1')-ceramide + GDP + H(+) [RHEA:48388]
  beta-D-Gal-(1->4)-beta-D-GlcNAc-(1->3)-beta-D-Gal-(1->4)-D-Glc + GDP-beta-L-fucose = beta-D-Gal-(1->4)-[alpha-L-Fuc-(1->3)]-beta-D-GlcNAc-(1->3)-beta-D-Gal-(1->4)-D-Glc + GDP + H(+) [RHEA:77187]
  an alpha-L-Fuc-(1->2)-beta-D-Gal-(1->4)-beta-D-GlcNAc derivative + GDP-beta-L-fucose = an alpha-L-Fuc-(1->2)-beta-D-Gal-(1->4)-[alpha-L-Fuc-(1->3)]-beta-D-GlcNAc derivative + GDP + H(+) [RHEA:77191]
Member: 4-galactosyl-N-acetylglucosaminide 3-alpha-L-fucosyltransferase (EC 2.4.1.152). Genes: FUT9 (C1BIT5)
  an N-acetyl-alpha-neuraminyl-(2->3)-beta-D-galactosyl-(1->4)-N-acetyl-beta-D-glucosaminyl derivative + GDP-beta-L-fucose = an alpha-Neu5Ac-(2->3)-beta-D-Gal-(1->4)-[alpha-L-Fuc-(1->3)]-beta-D-GlcNAc derivative + GDP + H(+) [RHEA:56076]
  a beta-D-galactosyl-(1->4)-N-acetyl-beta-D-glucosaminyl derivative + GDP-beta-L-fucose = a beta-D-galactosyl-(1->4)-[alpha-L-fucosyl-(1->3)]-N-acetyl-beta-D-glucosaminyl derivative + GDP + H(+) [RHEA:14257]
  a neolactoside nLc4Cer + GDP-beta-L-fucose = a neolactoside III(3)-alpha-Fuc-nLc4Cer + GDP + H(+) [RHEA:48376]
  an alpha-Neu5Ac-(2->3)-beta-D-Gal-(1->4)-beta-D-GlcNAc-(1->3)-beta-D-Gal-(1->4)-beta-D-GlcNAc derivative + GDP-beta-L-fucose = an alpha-Neu5Ac-(2->3)-beta-D-Gal-(1->4)-beta-D-GlcNAc-(1->3)-beta-D-Gal-(1->4)-[alpha-L-Fuc-(1->3)]-beta-D-GlcNAc derivative + GDP + H(+) [RHEA:68044]
  alpha-D-galactosyl-(1->3)-beta-D-galactosyl-(1->4)-N-acetyl-beta-D-glucosaminyl-(1->3)-beta-D-galactosyl-(1->4)-beta-D-glucosyl-(1<->1')-ceramide + GDP-beta-L-fucose = a neolactoside IV(3)-alpha-Gal,III(3)-alpha-Fuc-nLc4Cer + GDP + H(+) [RHEA:48380]
  beta-D-Gal-(1->4)-beta-D-GlcNAc-(1->3)-beta-D-Gal-(1->4)-D-Glc + GDP-beta-L-fucose = beta-D-Gal-(1->4)-[alpha-L-Fuc-(1->3)]-beta-D-GlcNAc-(1->3)-beta-D-Gal-(1->4)-D-Glc + GDP + H(+) [RHEA:77187]
  alpha-N-glycoloylneuraminosyl-(2->3)-beta-D-galactosyl-(1->4)-N-acetyl-beta-D-glucosaminyl-(1->3)-beta-D-galactosyl-(1->4)-N-acetyl-beta-D-glucosaminyl-(1->3)-beta-D-galactosyl-(1->4)-beta-D-glucosyl-(1<->1')-ceramide + GDP-beta-L-fucose = alpha-N-glycoloylneuraminosyl-(2->3)-beta-D-galactosyl-(1->4)-N-acetyl-beta-D-glucosaminyl-(1->3)-beta-D-galactosyl-(1->4)-[alpha-L-fucosyl-(1->3)]-N-acetyl-beta-D-glucosaminyl-(1->3)-beta-D-galactosyl-(1->4)-beta-D-glucosyl-(1<->1')-ceramide + GDP + H(+) [RHEA:48388]
  an alpha-L-Fuc-(1->2)-beta-D-Gal-(1->4)-beta-D-GlcNAc derivative + GDP-beta-L-fucose = an alpha-L-Fuc-(1->2)-beta-D-Gal-(1->4)-[alpha-L-Fuc-(1->3)]-beta-D-GlcNAc derivative + GDP + H(+) [RHEA:77191]
Member: 4-galactosyl-N-acetylglucosaminide 3-alpha-L-fucosyltransferase (EC 2.4.1.152). Genes: FUT9 (C1BJX2)
  an N-acetyl-alpha-neuraminyl-(2->3)-beta-D-galactosyl-(1->4)-N-acetyl-beta-D-glucosaminyl derivative + GDP-beta-L-fucose = an alpha-Neu5Ac-(2->3)-beta-D-Gal-(1->4)-[alpha-L-Fuc-(1->3)]-beta-D-GlcNAc derivative + GDP + H(+) [RHEA:56076]
  a beta-D-galactosyl-(1->4)-N-acetyl-beta-D-glucosaminyl derivative + GDP-beta-L-fucose = a beta-D-galactosyl-(1->4)-[alpha-L-fucosyl-(1->3)]-N-acetyl-beta-D-glucosaminyl derivative + GDP + H(+) [RHEA:14257]
  an alpha-Neu5Ac-(2->3)-beta-D-Gal-(1->4)-beta-D-GlcNAc-(1->3)-beta-D-Gal-(1->4)-beta-D-GlcNAc derivative + GDP-beta-L-fucose = an alpha-Neu5Ac-(2->3)-beta-D-Gal-(1->4)-beta-D-GlcNAc-(1->3)-beta-D-Gal-(1->4)-[alpha-L-Fuc-(1->3)]-beta-D-GlcNAc derivative + GDP + H(+) [RHEA:68044]
  a neolactoside nLc4Cer + GDP-beta-L-fucose = a neolactoside III(3)-alpha-Fuc-nLc4Cer + GDP + H(+) [RHEA:48376]
  an alpha-L-Fuc-(1->2)-beta-D-Gal-(1->4)-beta-D-GlcNAc derivative + GDP-beta-L-fucose = an alpha-L-Fuc-(1->2)-beta-D-Gal-(1->4)-[alpha-L-Fuc-(1->3)]-beta-D-GlcNAc derivative + GDP + H(+) [RHEA:77191]
  alpha-N-glycoloylneuraminosyl-(2->3)-beta-D-galactosyl-(1->4)-N-acetyl-beta-D-glucosaminyl-(1->3)-beta-D-galactosyl-(1->4)-N-acetyl-beta-D-glucosaminyl-(1->3)-beta-D-galactosyl-(1->4)-beta-D-glucosyl-(1<->1')-ceramide + GDP-beta-L-fucose = alpha-N-glycoloylneuraminosyl-(2->3)-beta-D-galactosyl-(1->4)-N-acetyl-beta-D-glucosaminyl-(1->3)-beta-D-galactosyl-(1->4)-[alpha-L-fucosyl-(1->3)]-N-acetyl-beta-D-glucosaminyl-(1->3)-beta-D-galactosyl-(1->4)-beta-D-glucosyl-(1<->1')-ceramide + GDP + H(+) [RHEA:48388]
  beta-D-Gal-(1->4)-beta-D-GlcNAc-(1->3)-beta-D-Gal-(1->4)-D-Glc + GDP-beta-L-fucose = beta-D-Gal-(1->4)-[alpha-L-Fuc-(1->3)]-beta-D-GlcNAc-(1->3)-beta-D-Gal-(1->4)-D-Glc + GDP + H(+) [RHEA:77187]
  alpha-D-galactosyl-(1->3)-beta-D-galactosyl-(1->4)-N-acetyl-beta-D-glucosaminyl-(1->3)-beta-D-galactosyl-(1->4)-beta-D-glucosyl-(1<->1')-ceramide + GDP-beta-L-fucose = a neolactoside IV(3)-alpha-Gal,III(3)-alpha-Fuc-nLc4Cer + GDP + H(+) [RHEA:48380]
Member: peptide-O-fucosyltransferase (EC 2.4.1.221). Genes: FUT7 (C1BII8)
  L-seryl-[protein] + GDP-beta-L-fucose = 3-O-(alpha-L-fucosyl)-L-seryl-[protein] + GDP + H(+) [RHEA:63644]
  L-threonyl-[protein] + GDP-beta-L-fucose = 3-O-(alpha-L-fucosyl)-L-threonyl-[protein] + GDP + H(+) [RHEA:70491]
Other members. Genes: DPM3 (C1BKC9), DAD1 (C1BL65)
